# Base excision repair - Vibrio furnissii
KEGG pathway vfu03410
Organism: Vibrio furnissii (Prokaryotes > Bacteria > other Gammaproteobacteria > Vibrio)
The steps and any description are KEGG's general ones. This genome's genes are matched to them by orthology.
Class: Genetic Information Processing > Replication and repair

Genes
* vfu_A02591: endonuclease III [K10773; EC 3.2.2.-, 4.2.99.18]
* vfu_A02891: uracil-DNA glycosylase [K03648; EC 3.2.2.27]
* vfu_A03060: A/G-specific adenine DNA glycosylase [K03575; EC 3.2.2.31]
* vfu_A00152: formamidopyrimidine-DNA glycosylase [K10563; EC 3.2.2.23, 4.2.99.18]
* vfu_B00863: transcriptional regulator, Ada family/DNA-3-methyladenine glycosylase II [K13529; EC 3.2.2.21]
* vfu_A01667: DNA-3-methyladenine glycosidase I [K01246; EC 3.2.2.20]
* vfu_A02365: exodeoxyribonuclease III [K01142; EC 3.1.11.2]
* vfu_A02893: endonuclease IV [K01151; EC 3.1.21.2]
* vfu_A00423: DNA polymerase I [K02335; EC 2.7.7.7]
* vfu_A00878: ssDNA exonuclease RecJ [K07462; EC 3.1.-.-]
* vfu_A02632: DNA ligase [K01972; EC 6.5.1.2]
